A KEGG organism pathway
Organism: Spiroplasma chinense (Prokaryotes > Bacteria > Mycoplasmatota > Spiroplasma)
Projected from a reference pathway through KEGG orthologs, so not all of it need apply to this organism.

## Reactions
- Cob(II)yrinate a,c diamide => Adenosyl cobyrinate a,c diamide. 2 ATP + 2 Cob(II)yrinate a,c diamide + [Reduced NADPH---hemoprotein reductase] <=> 2 Triphosphate + 2 Adenosyl cobyrinate a,c diamide + [Oxidized NADPH---hemoprotein reductase] (R12184, EC 2.5.1.17). Catalysed by cob(I)alamin adenosyltransferase: cobA (SCHIN_v1c10630).
- Cob(I)yrinate a,c diamide => Adenosyl cobyrinate a,c diamide. Cob(I)yrinate a,c diamide + ATP <=> Adenosyl cobyrinate a,c diamide + Triphosphate (R05220, EC 2.5.1.17). Catalysed by cob(I)alamin adenosyltransferase: cobA.
- Cob(I)alamin => Cobamide coenzyme. ATP + Cob(I)alamin <=> Triphosphate + Cobamide coenzyme (R01492, EC 2.5.1.17). Catalysed by cob(I)alamin adenosyltransferase: cobA.
- Cobinamide => Adenosyl cobinamide. ATP + Cobinamide <=> Triphosphate + Adenosyl cobinamide (R07268, EC 2.5.1.17). Catalysed by cob(I)alamin adenosyltransferase: cobA.

This pathway is Porphyrin metabolism - Spiroplasma chinense.
KEGG pathway schi00860
Class: Metabolism > Metabolism of cofactors and vitamins

Porphyrins are a group of chemical compounds with the backbone ring structure consisting of four linked pyrrole units. Metal complexes of porphyrins, as well as those of corrinoids with the one-carbon shorter ring structure, play important biological roles. They include iron-containing heme, magnesium-containing chlorophyll, nickel-containing coenzyme F430 and cobalt-containing cobamide (such as vitamin B12 coenzyme) as shown in this map.
